IMP biosynthesis via salvage pathway in [Pantoea] beijingensis

Class: Purine metabolism. Proteins placed by automatic annotation (unreviewed entries).

Sub-pathway: IMP from hypoxanthine
Step 1 of 1: hypoxanthine phosphoribosyltransferase (EC 2.4.2.8). Genes: ED28_18555 (A0A443I8Q8)
  IMP + diphosphate = hypoxanthine + 5-phospho-alpha-D-ribose 1-diphosphate [RHEA:17973]
  GMP + diphosphate = guanine + 5-phospho-alpha-D-ribose 1-diphosphate [RHEA:25424]

Sub-pathway: IMP from inosine
Step 1 of 1: inosine kinase (EC 2.7.1.73). Genes: gsk (ED28_17790, A0A443I9C9)
  inosine + ATP = IMP + ADP + H(+) [RHEA:21140]
  guanosine + ATP = GMP + ADP + H(+) [RHEA:27710]
